# DNA damage response > homologous recombination repair (HR) > Smc5-Smc6 complex > NSE1-NSE3-NSE4 subcomplex > ubiquitin ligase component NSE1

Organism: Quercus lobata
Source: MapMan bin assignment (PLAZA 5.0)

Genes assigned to this bin (1):
- LOC115973644 (non-structural maintenance of chromosomes element 1 homolog)

Identifier: 14.3.6.2.2
Parent bin: DNA damage response > homologous recombination repair (HR) > Smc5-Smc6 complex > NSE1-NSE3-NSE4 subcomplex
